Xylan Metabolism in Amycolatopsis balhimycina FH 1894 DSM 44591
Subsystem of EMBL GEMs Amycolatopsis balhimycina FH 1894 DSM 44591, a genome-scale metabolic model of Amycolatopsis balhimycina FH 1894 DSM 44591. It holds 6 reactions and 4 genes.
The model file names no subsystems; reactions are grouped by the subsystem or pathway that their identifiers have in BiGG, VMH, KEGG or MetaCyc, so a group may be only a fragment of its pathway.

1. Alpha-glucuronidase, de-branching xylan (GLCURS1)
   H2O + Xylan (4 backbone units, 1 glcur side chain) ⇌ D-Glucuronate + Xylotetraose  (cytosol)
   Genes: WP_020647254.1

2. Exo-xylosidase (XYLOS1)
   3 H2O + Xylotetraose ⇌ 4 D-Xylose  (cytosol)
   Genes: WP_020639821.1 or WP_020639849.1

3. Exo-xylosidase (XYLOS2)
   2 H2O + Xylotriose ⇌ 3 D-Xylose  (cytosol)
   Genes: WP_020639821.1 or WP_020639849.1

4. Exo-xylosidase (XYLOS3)
   H2O + Xylobiose ⇌ 2 D-Xylose  (cytosol)
   Genes: WP_020639821.1 or WP_020639849.1

5. Xylanase (endo-acting) (extracellular) (XYL2e)
   H2O + Xylan (12 backbone units, 3 glcur side chain) → Xylan (4 backbone units, 1 glcur side chain) + Xylan (8 backbone units, 2 glcur side chain)  (extracellular space)
   Genes: WP_020647464.1

6. Xylanase (endo-acting) (extracellular) (XYLe)
   H2O + Xylan (8 backbone units, 2 glcur side chain) → 2 Xylan (4 backbone units, 1 glcur side chain)  (extracellular space)
   Genes: WP_020647464.1

Genes: WP_020647254.1, WP_020647464.1, WP_020639821.1, WP_020639849.1